Receptor: AOC3
Organism: Bos taurus
Protein name: Amine oxidase [copper-containing] 3

Ligands in cell-cell communication lists:
SIGLEC10: listed by ConnectomeDB2025; inferred from the human pair; PMID 19861682